5-phospho-alpha-D-ribose 1-diphosphate biosynthesis in Rhodococcus wratislaviensis NBRC 100605

Class: Metabolic intermediate biosynthesis. Proteins placed by automatic annotation (unreviewed entries).

Sub-pathway: 5-phospho-alpha-D-ribose 1-diphosphate from D-ribose 5-phosphate (route I)
Step 1 of 1: ribose-phosphate diphosphokinase (EC 2.7.6.1). Genes: prs (RW1_095_03360, X0QIL9)
  D-ribose 5-phosphate + ATP = 5-phospho-alpha-D-ribose 1-diphosphate + AMP + H(+) [RHEA:15609]
